# Cyanoamino acid metabolism - Prodigiosinella aquatilis
KEGG pathway prod00460
Organism: Prodigiosinella aquatilis (Prokaryotes > Bacteria > Enterobacteria > Prodigiosinella)
Projected from a reference pathway through KEGG orthologs, so not all of it need apply to this organism.
Class: Metabolism > Metabolism of other amino acids

Reactions:
- L-Asparagine => L-Aspartate. L-Asparagine + H2O <=> L-Aspartate + Ammonia (R00485, EC 3.5.1.1). Catalysed by L-asparaginase: PCO85_06240, ansA (PCO85_10590); L-asparaginase / beta-aspartyl-peptidase: PCO85_00580.
- 3-Cyano-L-alanine => gamma-Glutamyl-beta-cyanoalanine. 3-Cyano-L-alanine + L-Glutamate <=> gamma-Glutamyl-beta-cyanoalanine + H2O (R03970, EC 2.3.2.2). Catalysed by gamma-glutamyltranspeptidase / glutathione hydrolase: ggt (PCO85_14740).
- 3-Aminopropiononitrile => gamma-Glutamyl-beta-aminopropiononitrile. 3-Aminopropiononitrile + L-Glutamate <=> gamma-Glutamyl-beta-aminopropiononitrile + H2O (R03971, EC 2.3.2.2). Catalysed by gamma-glutamyltranspeptidase / glutathione hydrolase: ggt.
- Dhurrin => (S)-4-Hydroxymandelonitrile. Dhurrin + H2O <=> (S)-4-Hydroxymandelonitrile + beta-D-Glucose (R10035, EC 3.2.1.21). Catalysed by beta-glucosidase: bglX (PCO85_08285), PCO85_13250.
- Glycine <=> L-Serine. 5,10-Methylenetetrahydrofolate + Glycine + H2O <=> Tetrahydrofolate + L-Serine (R00945, EC 2.1.2.1). Catalysed by glycine hydroxymethyltransferase: glyA (PCO85_16585).
- Prunasin => Mandelonitrile. Prunasin + H2O <=> Mandelonitrile + D-Glucose (R02558, EC 3.2.1.21). Catalysed by beta-glucosidase: bglX, PCO85_13250.
- Amygdalin => Prunasin. Prunasin + D-Glucose <=> Amygdalin + H2O (R02985, EC 3.2.1.21). Catalysed by beta-glucosidase: bglX, PCO85_13250.
- Lotaustralin => (2R)-2-Hydroxy-2-methylbutanenitrile. Lotaustralin + H2O <=> (2R)-2-Hydroxy-2-methylbutanenitrile + beta-D-Glucose (R10039, EC 3.2.1.21). Catalysed by beta-glucosidase: bglX, PCO85_13250.
- Linamarin => Acetone cyanohydrin. Linamarin + H2O <=> Acetone cyanohydrin + beta-D-Glucose (R10040, EC 3.2.1.21). Catalysed by beta-glucosidase: bglX, PCO85_13250.
